Valine, leucine, and isoleucine metabolism in Selenomonas bovis 8 14 1
Subsystem of AGORA2 Selenomonas bovis 8 14 1, a genome-scale metabolic model of Selenomonas bovis 8 14 1, version 2.01. It holds 22 reactions and 12 genes.

1. (R)-2,3-Dihydroxy-3-methylpentanoate:NADP+ oxidoreductase, EC 1.1.1.86
   (R)-2,3-Dihydroxy-3-methylpentanoate + Nicotinamide adenine dinucleotide phosphate <=> (R)-3-Hydroxy-3-methyl-2-oxopentanoate + proton + Nicotinamide adenine dinucleotide phosphate - reduced  (cytosol)
   Genes: T485_RS0104300

2. (S)-2-Aceto-2-hydroxybutanoate isomerase, EC 1.1.1.86, 5.4.99.3
   (S)-2-Aceto-2-hydroxybutanoate <=> (R)-3-Hydroxy-3-methyl-2-oxopentanoate  (cytosol)
   Genes: T485_RS0104300

3. acyl-CoA dehydrogenase (Isobutiryl-CoA), EC 1.3.8.1
   2 isobutyryl-CoA(4-) + O2 => 2 2-Methylprop-2-enoyl-CoA + 2 Water  (cytosol)
   Genes: T485_RS0107320

4. dihydroxy-acid dehydratase (2,3-dihydroxy-3-methylbutanoate), EC 4.2.1.9
   (R)-2,3-Dihydroxy-3-methylbutanoate => 3-methyl-2-oxobutanoate + Water  (cytosol)
   Genes: T485_RS0105815

5. 3-methyl-2-oxobutanoate synthase, EC 2.3.3.13, 4.1.3.12
   3-Carboxy-3-hydroxy-4-methylpentanoate + Coenzyme A + proton <=> 3-methyl-2-oxobutanoate + Acetyl-CoA + Water  (cytosol)
   Genes: T485_RS0105410

6. Valine Transaminase, EC 2.6.1.42, 2.6.1.6
   2-Oxoglutarate + L-valine <=> 3-methyl-2-oxobutanoate + L-glutamate  (cytosol)
   Genes: T485_RS0101925

7. Isoleucine Transaminase, EC 2.6.1.42
   2-Oxoglutarate + L-isoleucine <=> 3-methyl-2-oxopentanoate + L-glutamate  (cytosol)
   Genes: T485_RS0101925

8. 2-oxoisovalerate dehydrogenase (acylating; 3-methyl-2-oxopentanoate), EC 1.2.1.25
   3-methyl-2-oxopentanoate + Coenzyme A + Nicotinamide adenine dinucleotide => 2-methylbutanoyl-CoA(4-) + Carbon dioxide + Nicotinamide adenine dinucleotide - reduced  (cytosol)

9. (S)-2-methylbutanoyl-CoA:oxygen 2,3-oxidoreductase, EC 1.3.8.1
   2 2-methylbutanoyl-CoA(4-) + O2 => 2 2-methylcrotonoyl-CoA(4-) + 2 Water  (cytosol)
   Genes: T485_RS0107320

10. Leucine Transaminase, EC 2.6.1.42, 2.6.1.6, 2.6.1.67
   2-Oxoglutarate + L-leucine <=> 4-methyl-2-oxopentanoate + L-glutamate  (cytosol)
   Genes: T485_RS0101925

11. 2-oxoisovalerate dehydrogenase (acylating; 4-methyl-2-oxopentaoate), EC 1.2.1.25
   4-methyl-2-oxopentanoate + Coenzyme A + Nicotinamide adenine dinucleotide <=> Carbon dioxide + Isovaleryl-CoA + Nicotinamide adenine dinucleotide - reduced  (cytosol)

12. Dihydroxy-acid dehydratase (2,3-dihydroxy-3-methylpentanoate), EC 4.2.1.9
   (R)-2,3-Dihydroxy-3-methylpentanoate => 3-methyl-2-oxopentanoate + Water  (cytosol)
   Genes: T485_RS0105815

13. 3-isopropylmalate dehydrogenase (EC 1.1.1.85)
   3-Carboxy-2-hydroxy-4-methylpentanoate + Nicotinamide adenine dinucleotide <=> 3-Carboxy-4-methyl-2-oxopentanoate + proton + Nicotinamide adenine dinucleotide - reduced  (cytosol)
   Genes: T485_RS0104315

14. 3-isopropylmalate dehydratase, EC 4.2.1.33
   3-Carboxy-2-hydroxy-4-methylpentanoate <=> 2-Isopropylmaleate + Water  (cytosol)
   Genes: T485_RS0104310 or T485_RS0104305 or (T485_RS0104310 and T485_RS0104305)

15. 2-isopropylmalate hydratase, EC 4.2.1.33
   2-Isopropylmaleate + Water <=> 3-Carboxy-3-hydroxy-4-methylpentanoate  (cytosol)
   Genes: T485_RS0104310 or T485_RS0104305 or (T485_RS0104305 and T485_RS0104310)

16. ketol-acid reductoisomerase (2,3-dihydroxy-3-methylbutanoate), EC 1.1.1.86
   (R)-2,3-Dihydroxy-3-methylbutanoate + Nicotinamide adenine dinucleotide phosphate <=> (S)-2-Acetolactate + proton + Nicotinamide adenine dinucleotide phosphate - reduced  (cytosol)
   Genes: T485_RS0104300

17. 2-Acetolactate pyruvate-lyase (carboxylating), EC 2.2.1.6
   (S)-2-Acetolactate + Thiamine diphosphate <=> Hydroxy ethyl Thiamin diphosphate + Pyruvate  (cytosol)
   Genes: (T485_RS0101375 or T485_RS0104320) and (T485_RS0104295 or T485_RS0101370)

18. (S)-2-Aceto-2-hydroxybutanoate pyruvate-lyase (carboxylating), EC 2.2.1.6
   2-Oxobutanoate + Hydroxy ethyl Thiamin diphosphate <=> (S)-2-Aceto-2-hydroxybutanoate + Thiamine diphosphate  (cytosol)
   Genes: (T485_RS0104320 or T485_RS0101375) and (T485_RS0104295 or T485_RS0101370)

19. pyruvatethiamin diphosphate acetaldehydetransferase, EC 2.2.1.6
   proton + Pyruvate + Thiamine diphosphate => Carbon dioxide + Hydroxy ethyl Thiamin diphosphate  (cytosol)
   Genes: (T485_RS0101375 or T485_RS0104320) and (T485_RS0101370 or T485_RS0104295)

20. (S)-2-Acetolactate isomerase, EC 5.4.99.3, 1.1.1.86
   (S)-2-Acetolactate <=> 2-Oxo-3-hydroxyisovalerate  (cytosol)
   Genes: T485_RS0104300

21. ketol-acid reductoisomerase (2,3-dihydroxy-3-methylbutanoate), EC 1.1.1.86
   (R)-2,3-Dihydroxy-3-methylbutanoate + Nicotinamide adenine dinucleotide phosphate <=> 2-Oxo-3-hydroxyisovalerate + proton + Nicotinamide adenine dinucleotide phosphate - reduced  (cytosol)
   Genes: T485_RS0104300

22. Methylmalonyl Coenzyme A Decarboxylase, EC 4.1.1.9
   proton + (S)-methylmalonyl-CoA(5-) => Carbon dioxide + Propanoyl-CoA  (cytosol)

Genes: T485_RS0104300, T485_RS0105410, T485_RS0104320, T485_RS0101375, T485_RS0104295, T485_RS0101370, T485_RS0107320, T485_RS0105815, T485_RS0101925, T485_RS0104315, T485_RS0104310, T485_RS0104305